# Protein homeostasis > ubiquitin-proteasome system > ubiquitin-fold protein conjugation > ubiquitin conjugation (ubiquitylation) > ubiquitin-ligase E3 activities > RING-domain E3 ligase activities > RING-H2-class ligase activities > BTL-subclass ligase

Organism: Zea mays
Source: MapMan bin assignment (PLAZA 5.0)

Genes assigned to this bin (14):
LOC100282229, LOC100191157, LOC100283413, LOC100281612, LOC100192058, LOC100272564, LOC100283571, LOC103639315, LOC100383341, LOC103638198, LOC100285755, LOC100282596, LOC107546767, LOC100216907

Identifier: 19.2.2.1.4.3.3.2
Parent bin: Protein homeostasis > ubiquitin-proteasome system > ubiquitin-fold protein conjugation > ubiquitin conjugation (ubiquitylation) > ubiquitin-ligase E3 activities > RING-domain E3 ligase activities > RING-H2-class ligase activities
